DNA damage response > homologous recombination repair (HR) > BRCC DNA-damage response complex > component NBA1
Durio zibethinus, MapMan bin assignment (PLAZA 5.0)

Identifier: 14.3.2.5
Parent bin: DNA damage response > homologous recombination repair (HR) > BRCC DNA-damage response complex

Genes assigned to this bin (2):
- Duzib168G1543
- Duzib187G1160
